Organism: Candolleomyces aberdarensis. Proteins placed by automatic annotation (unreviewed entries).

Sub-pathway: L-homocysteine from S-adenosyl-L-homocysteine
Step 1 of 1: adenosylhomocysteinase (EC 3.13.2.1). Genes: EST38_g11050 (A0A4Q2D850), EST38_g6131 (A0A4Q2DLF6)
  S-adenosyl-L-homocysteine + H2O = L-homocysteine + adenosine [RHEA:21708]

Pathway: L-homocysteine biosynthesis (amino-acid biosynthesis) in Candolleomyces aberdarensis.
